# Cellular respiration > glycolysis > methylglyoxal degradation > hydroxy-acyl-glutathione hydrolase (GLX2)

Organism: Zea mays
Source: MapMan bin assignment (PLAZA 5.0)

Genes assigned to this bin (2):
- LOC100193826 (uncharacterized LOC100193826)
- LOC100216606 (uncharacterized LOC100216606)

Identifier: 2.1.2.2
Parent bin: Cellular respiration > glycolysis > methylglyoxal degradation
